Acetyl-CoA biosynthesis in Methanimicrococcus blatticola

Class: Metabolic intermediate biosynthesis. Proteins placed by automatic annotation (unreviewed entries).

Sub-pathway: acetyl-CoA from acetate
Step 1 of 2: acetate kinase (EC 2.7.2.1). Genes: ackA (C7391_0955, A0A484F5Z6)
  acetate + ATP = acetyl phosphate + ADP [RHEA:11352]
